Protein biosynthesis > ribosome biogenesis > small ribosomal subunit (SSU) > SSU processome > pre-40S ribosomal subunit nuclear export
Sequoiadendron giganteum, MapMan bin assignment (PLAZA 5.0)

Identifier: 17.1.3.2.2
Parent bin: Protein biosynthesis > ribosome biogenesis > small ribosomal subunit (SSU) > SSU processome
Child terms with annotated genes: Protein biosynthesis > ribosome biogenesis > small ribosomal subunit (SSU) > SSU processome > pre-40S ribosomal subunit nuclear export > export factor (Ltv1) (2); Protein biosynthesis > ribosome biogenesis > small ribosomal subunit (SSU) > SSU processome > pre-40S ribosomal subunit nuclear export > export factor (Dim2) (1); Protein biosynthesis > ribosome biogenesis > small ribosomal subunit (SSU) > SSU processome > pre-40S ribosomal subunit nuclear export > protein kinase (RIO2) (1)

Protein biosynthesis > ribosome biogenesis > small ribosomal subunit (SSU) > SSU processome > pre-40S ribosomal subunit nuclear export > export factor (Ltv1) (2):
SEGI_17236 SEGI_09517

Protein biosynthesis > ribosome biogenesis > small ribosomal subunit (SSU) > SSU processome > pre-40S ribosomal subunit nuclear export > export factor (Dim2) (1):
SEGI_07786

Protein biosynthesis > ribosome biogenesis > small ribosomal subunit (SSU) > SSU processome > pre-40S ribosomal subunit nuclear export > protein kinase (RIO2) (1):
SEGI_41177
